Organism: Phocaeicola dorei CL02T12C06. Proteins placed by automatic annotation (unreviewed entries).

Sub-pathway: L-histidine from 5-phospho-alpha-D-ribose 1-diphosphate
Step 1 of 9: ATP phosphoribosyltransferase (EC 2.4.2.17). Genes: hisG (HMPREF1064_00915, I9R716)
  1-(5-phospho-beta-D-ribosyl)-ATP + diphosphate = 5-phospho-alpha-D-ribose 1-diphosphate + ATP [RHEA:18473]
Step 3 of 9: phosphoribosyl-AMP cyclohydrolase (EC 3.5.4.19); phosphoribosyl-ATP diphosphatase (EC 3.6.1.31). Genes: hisI (HMPREF1064_02675, I9FHV3)
  1-(5-phospho-beta-D-ribosyl)-5'-AMP + H2O = 1-(5-phospho-beta-D-ribosyl)-5-[(5-phospho-beta-D-ribosylamino)methylideneamino]imidazole-4-carboxamide [RHEA:20049]
  1-(5-phospho-beta-D-ribosyl)-ATP + H2O = 1-(5-phospho-beta-D-ribosyl)-5'-AMP + diphosphate + H(+) [RHEA:22828]
Step 4 of 9: 1-(5-phosphoribosyl)-5-[(5-phosphoribosylamino)methylideneamino]imidazole-4-carboxamide isomerase (EC 5.3.1.16). Genes: hisA (HMPREF1064_02677, I9QTA7)
  1-(5-phospho-beta-D-ribosyl)-5-[(5-phospho-beta-D-ribosylamino)methylideneamino]imidazole-4-carboxamide = 5-[(5-phospho-1-deoxy-D-ribulos-1-ylimino)methylamino]-1-(5-phospho-beta-D-ribosyl)imidazole-4-carboxamide [RHEA:15469]
Step 5 of 9: imidazole glycerol-phosphate synthase (EC 4.3.2.10). Genes: hisF (HMPREF1064_02676, I8W2V2)
  5-[(5-phospho-1-deoxy-D-ribulos-1-ylimino)methylamino]-1-(5-phospho-beta-D-ribosyl)imidazole-4-carboxamide + L-glutamine = D-erythro-1-(imidazol-4-yl)glycerol 3-phosphate + 5-amino-1-(5-phospho-beta-D-ribosyl)imidazole-4-carboxamide + L-glutamate + H(+) [RHEA:24793]
Step 5 of 9: imidazole glycerol-phosphate synthase (EC 4.3.2.10); glutaminase (EC 3.5.1.2). Genes: hisH (HMPREF1064_02678, I8W5D7)
  5-[(5-phospho-1-deoxy-D-ribulos-1-ylimino)methylamino]-1-(5-phospho-beta-D-ribosyl)imidazole-4-carboxamide + L-glutamine = D-erythro-1-(imidazol-4-yl)glycerol 3-phosphate + 5-amino-1-(5-phospho-beta-D-ribosyl)imidazole-4-carboxamide + L-glutamate + H(+) [RHEA:24793]
  L-glutamine + H2O = L-glutamate + NH4(+) [RHEA:15889]
Step 6 of 9: imidazoleglycerol-phosphate dehydratase (EC 4.2.1.19); histidinol-phosphatase (EC 3.1.3.15). Genes: hisB (HMPREF1064_00912, I9R889)
  D-erythro-1-(imidazol-4-yl)glycerol 3-phosphate = 3-(imidazol-4-yl)-2-oxopropyl phosphate + H2O [RHEA:11040]
  L-histidinol phosphate + H2O = L-histidinol + phosphate [RHEA:14465]
Step 7 of 9: histidinol-phosphate transaminase (EC 2.6.1.9). Genes: hisC (HMPREF1064_00913, I9FWP7)
  L-histidinol phosphate + 2-oxoglutarate = 3-(imidazol-4-yl)-2-oxopropyl phosphate + L-glutamate [RHEA:23744]
Step 9 of 9: histidinol dehydrogenase (EC 1.1.1.23). Genes: hisD (HMPREF1064_00914, I8WI29)
  L-histidinol + 2 NAD(+) + H2O = L-histidine + 2 NADH + 3 H(+) [RHEA:20641]

Pathway: L-histidine biosynthesis (amino-acid biosynthesis) in Phocaeicola dorei CL02T12C06.
